L-histidine biosynthesis in Pontibacter mangrovi

Class: Amino-acid biosynthesis. Proteins placed by automatic annotation (unreviewed entries).

Sub-pathway: L-histidine from 5-phospho-alpha-D-ribose 1-diphosphate
Step 1 of 9: ATP phosphoribosyltransferase (EC 2.4.2.17). Genes: hisG (FJM65_13685, A0A501W8M7)
  1-(5-phospho-beta-D-ribosyl)-ATP + diphosphate = 5-phospho-alpha-D-ribose 1-diphosphate + ATP [RHEA:18473]
Step 3 of 9: phosphoribosyl-AMP cyclohydrolase (EC 3.5.4.19); phosphoribosyl-ATP diphosphatase (EC 3.6.1.31). Genes: hisI (FJM65_13605, A0A501W7C6)
  1-(5-phospho-beta-D-ribosyl)-5'-AMP + H2O = 1-(5-phospho-beta-D-ribosyl)-5-[(5-phospho-beta-D-ribosylamino)methylideneamino]imidazole-4-carboxamide [RHEA:20049]
  1-(5-phospho-beta-D-ribosyl)-ATP + H2O = 1-(5-phospho-beta-D-ribosyl)-5'-AMP + diphosphate + H(+) [RHEA:22828]
Step 4 of 9: 1-(5-phosphoribosyl)-5-[(5-phosphoribosylamino)methylideneamino]imidazole-4-carboxamide isomerase (EC 5.3.1.16). Genes: hisA (FJM65_13615, A0A501VZJ5)
  1-(5-phospho-beta-D-ribosyl)-5-[(5-phospho-beta-D-ribosylamino)methylideneamino]imidazole-4-carboxamide = 5-[(5-phospho-1-deoxy-D-ribulos-1-ylimino)methylamino]-1-(5-phospho-beta-D-ribosyl)imidazole-4-carboxamide [RHEA:15469]
Step 5 of 9: imidazole glycerol-phosphate synthase (EC 4.3.2.10). Genes: hisF (FJM65_13610, A0A501W320)
  5-[(5-phospho-1-deoxy-D-ribulos-1-ylimino)methylamino]-1-(5-phospho-beta-D-ribosyl)imidazole-4-carboxamide + L-glutamine = D-erythro-1-(imidazol-4-yl)glycerol 3-phosphate + 5-amino-1-(5-phospho-beta-D-ribosyl)imidazole-4-carboxamide + L-glutamate + H(+) [RHEA:24793]
Step 5 of 9: imidazole glycerol-phosphate synthase (EC 4.3.2.10); glutaminase (EC 3.5.1.2). Genes: hisH (FJM65_13620, A0A501W4W9)
  5-[(5-phospho-1-deoxy-D-ribulos-1-ylimino)methylamino]-1-(5-phospho-beta-D-ribosyl)imidazole-4-carboxamide + L-glutamine = D-erythro-1-(imidazol-4-yl)glycerol 3-phosphate + 5-amino-1-(5-phospho-beta-D-ribosyl)imidazole-4-carboxamide + L-glutamate + H(+) [RHEA:24793]
  L-glutamine + H2O = L-glutamate + NH4(+) [RHEA:15889]
Step 6 of 9: imidazoleglycerol-phosphate dehydratase (EC 4.2.1.19); histidinol-phosphatase (EC 3.1.3.15). Genes: hisB (FJM65_13670, A0A501W4X7)
  D-erythro-1-(imidazol-4-yl)glycerol 3-phosphate = 3-(imidazol-4-yl)-2-oxopropyl phosphate + H2O [RHEA:11040]
  L-histidinol phosphate + H2O = L-histidinol + phosphate [RHEA:14465]
Step 7 of 9: histidinol-phosphate transaminase (EC 2.6.1.9). Genes: hisC (FJM65_13675, A0A501W3F6)
  L-histidinol phosphate + 2-oxoglutarate = 3-(imidazol-4-yl)-2-oxopropyl phosphate + L-glutamate [RHEA:23744]
Step 9 of 9: histidinol dehydrogenase (EC 1.1.1.23). Genes: hisD (FJM65_13680, A0A501WCD8)
  L-histidinol + 2 NAD(+) + H2O = L-histidine + 2 NADH + 3 H(+) [RHEA:20641]
